A KEGG organism pathway
Organism: Thalassospira marina (Prokaryotes > Bacteria > Alphaproteobacteria > Thalassospira)
Derived from the reference map by orthology, which does not show that the pathway is active here.

Reaction sequence 1
1. Cob(II)yrinate a,c diamide => Adenosyl cobyrinate a,c diamide. 2 ATP + 2 Cob(II)yrinate a,c diamide + [Reduced NADPH---hemoprotein reductase] <=> 2 Triphosphate + 2 Adenosyl cobyrinate a,c diamide + [Oxidized NADPH---hemoprotein reductase] (R12184, EC 2.5.1.17). Catalysed by cob(I)alamin adenosyltransferase: CSC3H3_16740; cob(I)alamin adenosyltransferase: cobO (CSC3H3_20215).
2. Adenosyl cobyrinate a,c diamide => Adenosyl cobyrinate hexaamide. Adenosyl cobyrinate a,c diamide + 4 L-Glutamine + 4 ATP + 4 H2O <=> Adenosyl cobyrinate hexaamide + 4 L-Glutamate + 4 Orthophosphate + 4 ADP (R05225, EC 6.3.5.10). Catalysed by adenosylcobyric acid synthase: CSC3H3_20220.
3. Adenosyl cobyrinate hexaamide => Adenosyl cobinamide. ATP + Adenosyl cobyrinate hexaamide + (R)-1-Aminopropan-2-ol <=> ADP + Orthophosphate + Adenosyl cobinamide (R07302, EC 6.3.1.10). Catalysed by cobalamin biosynthesis protein CobC: CSC3H3_05205; adenosylcobinamide-phosphate synthase: cobD (CSC3H3_20145).
4. Adenosyl cobinamide => Adenosyl cobinamide phosphate. Adenosyl cobinamide + ATP <=> Adenosyl cobinamide phosphate + ADP (R05221, EC 2.7.1.156). Catalysed by adenosylcobinamide kinase / adenosylcobinamide-phosphate guanylyltransferase: CSC3H3_20190. Alternatively: Adenosyl cobinamide + GTP <=> Adenosyl cobinamide phosphate + GDP (R06558, EC 2.7.1.156). Catalysed by adenosylcobinamide kinase / adenosylcobinamide-phosphate guanylyltransferase: CSC3H3_20190.
  Alternative to steps 3-4: Adenosyl cobyrinate hexaamide => Adenosyl cobinamide phosphate. Adenosyl cobyrinate hexaamide + D-1-Aminopropan-2-ol O-phosphate + ATP <=> Adenosyl cobinamide phosphate + ADP + Orthophosphate (R06529, EC 6.3.1.10). Catalysed by cobalamin biosynthesis protein CobC: CSC3H3_05205; adenosylcobinamide-phosphate synthase: cobD.
5. Adenosyl cobinamide phosphate => Adenosine-GDP-cobinamide. Adenosyl cobinamide phosphate + GTP <=> Adenosine-GDP-cobinamide + Diphosphate (R05222, EC 2.7.7.62). Catalysed by adenosylcobinamide kinase / adenosylcobinamide-phosphate guanylyltransferase: CSC3H3_20190.
6. New starting compound: Dimethylbenzimidazole => N1-(5-Phospho-alpha-D-ribosyl)-5,6-dimethylbenzimidazole. Nicotinate D-ribonucleotide + Dimethylbenzimidazole <=> Nicotinate + N1-(5-Phospho-alpha-D-ribosyl)-5,6-dimethylbenzimidazole + H+ (R04148, EC 2.4.2.21). Catalysed by nicotinate-nucleotide--dimethylbenzimidazole phosphoribosyltransferase: cobT (CSC3H3_20170).
7. N1-(5-Phospho-alpha-D-ribosyl)-5,6-dimethylbenzimidazole => alpha-Ribazole. N1-(5-Phospho-alpha-D-ribosyl)-5,6-dimethylbenzimidazole + H2O <=> alpha-Ribazole + Orthophosphate (R04594, EC 3.1.3.73). Catalysed by alpha-ribazole phosphatase: CSC3H3_20180.
8. Adenosine-GDP-cobinamide + alpha-Ribazole => Cobamide coenzyme. Cobamide coenzyme + GMP <=> Adenosine-GDP-cobinamide + alpha-Ribazole (R05223, EC 2.7.8.26). Catalysed by adenosylcobinamide-GDP ribazoletransferase: cobS (CSC3H3_20175).

Reaction sequence 2
1. Uroporphyrinogen III => Precorrin 2. 2 S-Adenosyl-L-methionine + Uroporphyrinogen III <=> 2 S-Adenosyl-L-homocysteine + Precorrin 2 (R03194, EC 2.1.1.107). Catalysed by uroporphyrin-III C-methyltransferase: cobA (CSC3H3_20310).
2. Precorrin 2 => Sirohydrochlorin. Precorrin 2 + NAD+ <=> Sirohydrochlorin + NADH + H+ (R03947, EC 1.3.1.76). Catalysed by precorrin-2 dehydrogenase: CSC3H3_03695.
3. Sirohydrochlorin => Cobalt-sirohydrochlorin. Sirohydrochlorin + Cobalt ion <=> Cobalt-sirohydrochlorin + 2 H+ (R05807, EC 4.99.1.3). Catalysed by sirohydrochlorin cobaltochelatase: CSC3H3_20140.
4. Cobalt-sirohydrochlorin => Cobalt-factor III. Cobalt-sirohydrochlorin + S-Adenosyl-L-methionine <=> Cobalt-factor III + S-Adenosyl-L-homocysteine (R05808, EC 2.1.1.151). Catalysed by precorrin-2/cobalt-factor-2 C20-methyltransferase: cobI (CSC3H3_20125).
5. Cobalt-factor III => Cobalt-precorrin 4. S-Adenosyl-L-methionine + Cobalt-factor III + Reduced acceptor <=> S-Adenosyl-L-homocysteine + Cobalt-precorrin 4 + Acceptor (R11580, EC 2.1.1.272). Catalysed by cobalt-precorrin 5A hydrolase / cobalt-factor III methyltransferase / precorrin-3B C17-methyltransferase: cobJ (CSC3H3_20120).
6. Cobalt-precorrin 4 => Cobalt-precorrin 5A. Cobalt-precorrin 4 + S-Adenosyl-L-methionine <=> Cobalt-precorrin 5A + S-Adenosyl-L-homocysteine (R05810, EC 2.1.1.271). Catalysed by precorrin-4/cobalt-precorrin-4 C11-methyltransferase: cobM (CSC3H3_20115).
7. Cobalt-precorrin 5A => Cobalt-precorrin 5B. Cobalt-precorrin 5A + H2O <=> Cobalt-precorrin 5B + Acetaldehyde (R07772, EC 3.7.1.12). Catalysed by cobalt-precorrin 5A hydrolase / cobalt-factor III methyltransferase / precorrin-3B C17-methyltransferase: cobJ.
8. Cobalt-precorrin 5B => Cobalt-precorrin 6. Cobalt-precorrin 5B + S-Adenosyl-L-methionine <=> Cobalt-precorrin 6 + S-Adenosyl-L-homocysteine (R07773, EC 2.1.1.195). Catalysed by cobalt-precorrin-5B (C1)-methyltransferase: CSC3H3_20305.
9. Cobalt-precorrin 6 => Cobalt-dihydro-precorrin 6. Cobalt-precorrin 6 + NADH + H+ <=> Cobalt-dihydro-precorrin 6 + NAD+ (R05812, EC 1.3.1.106). Catalysed by precorrin-6A/cobalt-precorrin-6A reductase: CSC3H3_20300.
10. Cobalt-dihydro-precorrin 6 => Cobalt-precorrin 7. Cobalt-dihydro-precorrin 6 + S-Adenosyl-L-methionine <=> Cobalt-precorrin 7 + S-Adenosyl-L-homocysteine + CO2 (R07774, EC 2.1.1.196). Catalysed by precorrin-6B C5,15-methyltransferase / cobalt-precorrin-6B C5,C15-methyltransferase: CSC3H3_20130.
11. Cobalt-precorrin 7 => Cobalt-precorrin 8. Cobalt-precorrin 7 + S-Adenosyl-L-methionine <=> Cobalt-precorrin 8 + S-Adenosyl-L-homocysteine (R07775, EC 2.1.1.289). Catalysed by precorrin-6B C5,15-methyltransferase / cobalt-precorrin-6B C5,C15-methyltransferase: CSC3H3_20130.
12. Cobalt-precorrin 8 <=> Cobyrinate (R05814, EC 5.4.99.60). Catalysed by precorrin-8X/cobalt-precorrin-8 methylmutase: CSC3H3_20135.
13. Cobyrinate => Cob(II)yrinate a,c diamide. Cobyrinate + 2 L-Glutamine + 2 ATP + 2 H2O <=> Cob(II)yrinate a,c diamide + 2 L-Glutamate + 2 ADP + 2 Orthophosphate (R05815, EC 6.3.5.11). Catalysed by cobyrinic acid a,c-diamide synthase: CSC3H3_20330.

Reaction sequence 3 (genes listed for only part of it)
1. L-Glutamate => L-Glutamyl-tRNA(Glu). tRNA(Glu) + L-Glutamate + ATP <=> L-Glutamyl-tRNA(Glu) + Diphosphate + AMP (R05578, EC 6.1.1.17). Catalysed by glutamyl-tRNA synthetase: CSC3H3_03835, CSC3H3_10130.
2. L-Glutamyl-tRNA(Glu) => (S)-4-Amino-5-oxopentanoate. L-Glutamyl-tRNA(Glu) + NADPH + H+ <=> (S)-4-Amino-5-oxopentanoate + tRNA(Glu) + NADP+ (R04109, EC 1.2.1.70). Catalysed by glutamyl-tRNA reductase: CSC3H3_13145.
3. (S)-4-Amino-5-oxopentanoate => 5-Aminolevulinate. Reaction R02272. No gene is listed for this step.
4. 5-Aminolevulinate => Porphobilinogen. 2 5-Aminolevulinate <=> Porphobilinogen + 2 H2O (R00036, EC 4.2.1.24). Catalysed by porphobilinogen synthase: CSC3H3_09830.
5. Porphobilinogen => Hydroxymethylbilane. 4 Porphobilinogen + H2O <=> Hydroxymethylbilane + 4 Ammonia (R00084, EC 2.5.1.61). Catalysed by hydroxymethylbilane synthase: CSC3H3_18335.
6. Hydroxymethylbilane => Uroporphyrinogen III. Hydroxymethylbilane <=> Uroporphyrinogen III + H2O (R03165, EC 4.2.1.75). Catalysed by uroporphyrinogen-III synthase: CSC3H3_18340.
7. Uroporphyrinogen III => Coproporphyrinogen III. Uroporphyrinogen III <=> Coproporphyrinogen III + 4 CO2 (R03197, EC 4.1.1.37). Catalysed by uroporphyrinogen decarboxylase: CSC3H3_19590.
8. Coproporphyrinogen III => Protoporphyrinogen IX. Coproporphyrinogen III + Oxygen <=> Protoporphyrinogen IX + 2 CO2 + 2 H2O (R03220, EC 1.3.3.3). Catalysed by coproporphyrinogen III oxidase: CSC3H3_15625. Alternatively: Coproporphyrinogen III + 2 S-Adenosyl-L-methionine <=> Protoporphyrinogen IX + 2 CO2 + 2 L-Methionine + 2 5'-Deoxyadenosine (R06895, EC 1.3.98.3). Catalysed by oxygen-independent coproporphyrinogen III oxidase: hemN (CSC3H3_06685).
9. Protoporphyrinogen IX => Protoporphyrin. Protoporphyrinogen IX + 3 Acceptor <=> Protoporphyrin + 3 Reduced acceptor (R12605, EC 1.3.99.-). Catalysed by protoporphyrinogen IX oxidase: CSC3H3_12020, CSC3H3_19600.
10. Protoporphyrin => Heme. Protoporphyrin + Fe2+ <=> Heme + 2 H+ (R00310, EC 4.98.1.1). Catalysed by protoporphyrin/coproporphyrin ferrochelatase: CSC3H3_19595.

Reaction sequence 4 (genes listed for only part of it)
1. Uroporphyrinogen III => Precorrin 2. Reaction R03194 (cobA), as in step 1 of reaction sequence 2.
2. Precorrin 2 => Precorrin 3A. S-Adenosyl-L-methionine + Precorrin 2 <=> S-Adenosyl-L-homocysteine + Precorrin 3A + H+ (R03948, EC 2.1.1.130). Catalysed by precorrin-2/cobalt-factor-2 C20-methyltransferase: cobI.
3. Precorrin 3A => Precorrin 3B. Reaction R05217. No gene is listed for this step.
4. Precorrin 3B => Precorrin 4. S-Adenosyl-L-methionine + Precorrin 3B <=> S-Adenosyl-L-homocysteine + Precorrin 4 (R05180, EC 2.1.1.131). Catalysed by cobalt-precorrin 5A hydrolase / cobalt-factor III methyltransferase / precorrin-3B C17-methyltransferase: cobJ.
5. Precorrin 4 => Precorrin 5. S-Adenosyl-L-methionine + Precorrin 4 <=> S-Adenosyl-L-homocysteine + Precorrin 5 (R05181, EC 2.1.1.133). Catalysed by precorrin-4/cobalt-precorrin-4 C11-methyltransferase: cobM.
6. Precorrin 5 => Precorrin 6X. Reaction R05219. No gene is listed for this step.
7. Precorrin 6X => Precorrin 6Y. Precorrin 6Y + NADP+ <=> Precorrin 6X + NADPH + H+ (R05150, EC 1.3.1.54). Catalysed by precorrin-6A/cobalt-precorrin-6A reductase: CSC3H3_20300.
8. Precorrin 6Y => Precorrin 8X. 2 S-Adenosyl-L-methionine + Precorrin 6Y <=> 2 S-Adenosyl-L-homocysteine + Precorrin 8X + CO2 (R05149, EC 2.1.1.132). Catalysed by precorrin-6B C5,15-methyltransferase / cobalt-precorrin-6B C5,C15-methyltransferase: CSC3H3_20130.
9. Precorrin 8X <=> Hydrogenobyrinate (R05177, EC 5.4.99.61). Catalysed by precorrin-8X/cobalt-precorrin-8 methylmutase: CSC3H3_20135.
10. Hydrogenobyrinate => Hydrogenobyrinate a,c diamide. Hydrogenobyrinate + 2 L-Glutamine + 2 ATP + 2 H2O <=> Hydrogenobyrinate a,c diamide + 2 Orthophosphate + 2 L-Glutamate + 2 ADP (R05224, EC 6.3.5.9). Catalysed by cobyrinic acid a,c-diamide synthase: CSC3H3_20330.
11. Hydrogenobyrinate a,c diamide => Cob(II)yrinate a,c diamide. Hydrogenobyrinate a,c diamide + Cobalt ion + ATP + H2O <=> Cob(II)yrinate a,c diamide + Orthophosphate + ADP + H+ (R05227, EC 6.6.1.2). Catalysed by cobaltochelatase CobN: CSC3H3_20200; cobaltochelatase CobS: cobS (CSC3H3_02510); cobaltochelatase CobT: cobT (CSC3H3_02515).

Further reactions
  Coproporphyrin III => Fe-coproporphyrin III. Fe-coproporphyrin III + 2 H+ <=> Coproporphyrin III + Fe2+ (R11329, EC 4.99.1.9). Catalysed by protoporphyrin/coproporphyrin ferrochelatase: CSC3H3_19595.
  Glycine => 5-Aminolevulinate. Succinyl-CoA + Glycine <=> 5-Aminolevulinate + CoA + CO2 (R00830, EC 2.3.1.37). Catalysed by 5-aminolevulinate synthase: hemA (CSC3H3_06575).
  Cob(I)yrinate a,c diamide => Adenosyl cobyrinate a,c diamide. Cob(I)yrinate a,c diamide + ATP <=> Adenosyl cobyrinate a,c diamide + Triphosphate (R05220, EC 2.5.1.17). Catalysed by cob(I)alamin adenosyltransferase: CSC3H3_16740; cob(I)alamin adenosyltransferase: cobO.
  Uroporphyrinogen I => Coproporphyrinogen I. Uroporphyrinogen I <=> Coproporphyrinogen I + 4 CO2 (R04972, EC 4.1.1.37). Catalysed by uroporphyrinogen decarboxylase: CSC3H3_19590.
  Fe2+ => Fe3+. Oxygen + 4 Fe2+ + 4 H+ <=> 4 Fe3+ + 2 H2O (R00078, EC 1.16.3.1). Catalysed by bacterioferritin: bfr (CSC3H3_10430), bfr (CSC3H3_10435).
  Heme => Heme O. Heme + H2O + trans,trans-Farnesyl diphosphate <=> Heme O + Diphosphate (R07411, EC 2.5.1.141). Catalysed by heme o synthase: CSC3H3_16540.
  Heme => Biliverdin-IX-delta + Fe2+. Heme + 3 Reduced acceptor + 3 Oxygen <=> Biliverdin-IX-delta + CO + Fe2+ + 3 Acceptor + 3 H2O (R11816, EC 1.14.99.58). Catalysed by heme oxygenase (biliverdin-IX-beta and delta-forming): CSC3H3_19985; heme oxygenase (biliverdin-IX-beta and delta-forming): CSC3H3_00640.
  Heme => Biliverdin-IX-beta + Fe2+. Heme + 3 Reduced acceptor + 3 Oxygen <=> Biliverdin-IX-beta + CO + Fe2+ + 3 Acceptor + 3 H2O (R11817, EC 1.14.99.58). Catalysed by heme oxygenase (biliverdin-IX-beta and delta-forming): CSC3H3_19985; heme oxygenase (biliverdin-IX-beta and delta-forming): CSC3H3_00640.
  Cob(I)alamin => Cobamide coenzyme. ATP + Cob(I)alamin <=> Triphosphate + Cobamide coenzyme (R01492, EC 2.5.1.17). Catalysed by cob(I)alamin adenosyltransferase: CSC3H3_16740; cob(I)alamin adenosyltransferase: cobO.
  Cobinamide => Adenosyl cobinamide. ATP + Cobinamide <=> Triphosphate + Adenosyl cobinamide (R07268, EC 2.5.1.17). Catalysed by cob(I)alamin adenosyltransferase: CSC3H3_16740; cob(I)alamin adenosyltransferase: cobO.

Other genes on the map
  CSC3H3_03690: heme

This pathway is Porphyrin metabolism - Thalassospira marina.
KEGG pathway thac00860
Class: Metabolism > Metabolism of cofactors and vitamins

Modules complete in this genome
  Cobalamin biosynthesis, cobyrinate a,c-diamide => cobalamin (M00122)
